Pathway: Autophagy - animal - Syngnathoides biaculeatus (alligator pipefish)
KEGG pathway sbia04140
Organism: Syngnathoides biaculeatus (alligator pipefish) (Eukaryotes > Animals > Fishes > other Teleostei)
Genes are placed on KEGG's reference pathway by orthology. The organism may not use every step.
Class: Cellular Processes > Transport and catabolism

[Interactions and regulation (reference wiring, genes placed by orthology)]
- The complex of igf1rb/133502174 [IGF1R] + 133508725 [INS] activates irs2b/si:ch211-284e13.4/si:ch73-335l21.1.
- The complex of igf1rb/133502174 [IGF1R] + 133508725 [INS] indirectly activates kras group (kras, rras2, rras, 133501841 [HRAS], zgc:55558, 133511854 [MRAS]).
- irs2b/si:ch211-284e13.4/si:ch73-335l21.1 activates pik3cb group (pik3cb, pik3cd, pik3r1, pik3r2, zgc:158659, 133503582 [PIK3CA_B_D], 133510830 [PIK3CA_B_D], 133499587 [PIK3R1_2_3], 133503372 [PIK3R1_2_3], 133511046 [PIK3R1_2_3]).
- pik3cb group activates Phosphatidylinositol-3,4,5-trisphosphate by phosphorylation.
- Phosphatidylinositol-3,4,5-trisphosphate activates pdpk1b.
- pdpk1b activates akt2 group (akt2, akt3b, akt3a, akt1) by phosphorylation.
- akt2 group inhibits the complex of tsc2 + tsc1b by phosphorylation.
- The complex of tsc2 + tsc1b inhibits rhebl1/rheb.
- rhebl1/rheb activates the complex of rptor + deptor/si:dkeyp-97e7.9 + akt1s1 + mlst8.
- The complex of rptor + deptor/si:dkeyp-97e7.9 + akt1s1 + mlst8 activates igbp1 and rps6kb1a/rps6kb1b.
- The complex of rptor + deptor/si:dkeyp-97e7.9 + akt1s1 + mlst8 inhibits ulk1b/ulk1a and atg13 by phosphorylation.
- rps6kb1a/rps6kb1b indirectly inhibits irs2b/si:ch211-284e13.4/si:ch73-335l21.1.
- igbp1 activates ppp2cab/133499256 [PPP2C]/133508291 [PPP2C].
- ppp2cab/133499256 [PPP2C]/133508291 [PPP2C] inhibits ulk1b/ulk1a by dephosphorylation.
- ulk1b/ulk1a activates atg2a/atg2b, rb1cc1, atg13, becn1, ambra1b and smcr8b/smcr8a by phosphorylation.
- ulk1b/ulk1a activates atg14.
- ulk1b/ulk1a binds atg101.
- atg13 activates atg9b/atg9a, atg14 and vmp1.
- atg13 binds rb1cc1 and atg101.
- rb1cc1 activates atg16l1/arrb1.
- vmp1 activates becn1.
- becn1 activates nrbf2b and pik3c3.
- nrbf2b activates pik3c3.
- pik3c3 activates 1-Phosphatidyl-D-myo-inositol by phosphorylation.
- atg14 activates nrbf2b.
- atg14 binds becn1.
- atg2a/atg2b binds wipi1 group (wipi1, wipi2, wdr45, wdr45b, 133495116 [WIPI1_2]).
- wipi1 group activates atg16l1/arrb1.
- ambra1b activates becn1 by phosphorylation.
- ambra1b activates traf6.
- traf6 activates ulk1b/ulk1a by ubiquitination.
- kras group indirectly activates pdpk1b.
- kras group activates raf1a.
- raf1a activates map2k1/map2k2a by phosphorylation.
- map2k1/map2k2a activates mapk1/mapk3 by phosphorylation.
- mapk1/mapk3 activates the complex of tsc2 + tsc1b by phosphorylation.
- ptenb/ptena inhibits Phosphatidylinositol-3,4,5-trisphosphate by dephosphorylation.
- The complex of tbk1 + tank activates smcr8b/smcr8a by phosphorylation.
- The complex of c9orf72 + wdr41 + smcr8b/smcr8a activates 133503346 [RAB8A] group (133503346 [RAB8A], 133511183 [RAB8A], 133492210 [RAB39B], 133494615 [RAB39B]).
- 133503346 [RAB8A] group binds GDP.
- 133503346 [RAB8A] group binds GTP.
- 133503346 [RAB8A] group activates sqstm1.
- rab1ba/133505890 [RAB1A]/133509942 [RAB1A] activates c9orf72.
- c9orf72 binds ulk1b/ulk1a, atg13 and rb1cc1.
- epas1a/hif1al/hif1aa indirectly activates ddit4/133509762 [DDIT4] and bnip4/zgc:73226.
- bnip4/zgc:73226 inhibits rhebl1/rheb and the complex of bcl2b + bcl2l1.
- The complex of bcl2b + bcl2l1 inhibits becn1.
- ddit4/133509762 [DDIT4] activates the complex of tsc2 + tsc1b.
- prkcda/133506921 [PRKCD] activates mapk10 group (mapk10, mapk8b, mapk9, mapk8a).
- mapk10 group inhibits the complex of bcl2b + bcl2l1 by phosphorylation.
- The complex of rraga + rragca/133492157 [RRAGC_D] activates the complex of rptor + deptor/si:dkeyp-97e7.9 + akt1s1 + mlst8.
- stk11 activates prkaa1/prkaa2 by phosphorylation.
- prkaa1/prkaa2 activates the complex of tsc2 + tsc1b by phosphorylation.
- prkaa1/prkaa2 inhibits rptor by phosphorylation.
- 133490985 [CAMKK2] activates prkaa1/prkaa2 by phosphorylation.
- map3k7 activates prkaa1/prkaa2 by phosphorylation.
- prkacba group (prkacba, prkacab, prkacbb, prkacaa) inhibits prkaa1/prkaa2, ulk1b/ulk1a, atg13 and gabarapl2 group (gabarapl2, map1lc3b, map1lc3c, map1lc3a, map1lc3cl, 133494662 [GABARAP], zgc:92606) by phosphorylation.
- prkacba group activates akt1s1 by phosphorylation.
- akt1s1 inhibits rptor.
- itpr1a/itpr1b inhibits becn1.
- tp53inp2b activates vmp1 and gabarapl2 group.
- stx17 activates atg14.
- supt20h activates atg9b/atg9a.
- sh3glb1a/133513202 [SH3GLB1] activates uvrag and atg9b/atg9a.
- uvrag indirectly inhibits atg14.
- uvrag activates rubcn and becn1.
- rubcn indirectly inhibits pik3c3.
- ern2/133514085 [ERN1] indirectly activates mapk10 group.
- eif2ak3 activates eif2s1b by phosphorylation.
- eif2ak4 activates eif2s1b by phosphorylation.
- dapk2a group (dapk2a, dapk1, dapk2b, dapk3, si:dkey-240h12.4) activates becn1 by phosphorylation.
- 133494474 [BAD] inhibits the complex of bcl2b + bcl2l1.
- hmgb1a/hmgb1b activates becn1.
- pik3r4 activates pik3c3.
- mtmr4/mtmr3 inhibits 1-Phosphatidyl-1D-myo-inositol 3-phosphate by dephosphorylation.
- 1-Phosphatidyl-1D-myo-inositol 3-phosphate activates wipi1 group and zfyve1/si:ch211-11n16.2/133512922 [ZFYVE1].
- mtmr14 inhibits 1-Phosphatidyl-1D-myo-inositol 3-phosphate by dephosphorylation.
- atg7 activates gabarapl2 group.
- atg16l1/arrb1 binds atg5.
- rab33ba/133505719 [RAB33B] activates atg16l1/arrb1.
- The complex of atg5 + atg16l1/arrb1 activates atg3.
- The complex of atg5 + atg16l1/arrb1 indirectly activates gabarapl2 group.
- atg3 activates gabarapl2 group.
- prkcq indirectly activates gabarapl2 group.
- atg4b group (atg4b, atg4c, atg4da, 133514896 [ATG4]) activates gabarapl2 group.
- 133493499 [CFLAR]/133493507 [CFLAR]/133493976 [CFLAR] inhibits atg3.
- Phosphatidylethanolamine binds gabarapl2 group.
- gabarapl2 group binds sqstm1 group (sqstm1, nbr1a, nbr1b, optn, calcoco2, tax1bp1a, tax1bp1b, wdfy3).
- sqstm1 group binds uba52/rps27a/133491537 [UBB_C].
- stx17 binds snap29.
- snap29 binds vamp8/133499733 [VAMP8]/si:ch73-234b20.5.
- ykt6 binds snap29.
- snap29 binds stx7l.
- gabarapl2 group binds epg5, plekhm1, vps11 group (vps11, vps16, vps18, vps33a, vps39, vps41) and birc6.
- epg5 binds 133507081 [RAB7A]/133507950 [RAB7A].
- vps11 group binds 133507081 [RAB7A]/133507950 [RAB7A].
- plekhm1 binds 133507081 [RAB7A]/133507950 [RAB7A].

[Genes]
- pik3c3 (133494632): phosphatidylinositol 3-kinase catalytic subunit type 3 [K00914; EC 2.7.1.137]
- zgc:158659 (133494888): phosphatidylinositol 4,5-bisphosphate 3-kinase catalytic subunit alpha isoform isoform X1 [K00922; EC 2.7.1.153]
- 133503582: phosphatidylinositol 4,5-bisphosphate 3-kinase catalytic subunit alpha isoform-like isoform X1 [K00922; EC 2.7.1.153]
- pik3cb (133504670): phosphatidylinositol 4,5-bisphosphate 3-kinase catalytic subunit beta isoform isoform X1 [K00922; EC 2.7.1.153]
- pik3cd (133508096): phosphatidylinositol 4,5-bisphosphate 3-kinase catalytic subunit delta isoform isoform X1 [K00922; EC 2.7.1.153]
- 133510830: phosphatidylinositol 4,5-bisphosphate 3-kinase catalytic subunit alpha isoform [K00922; EC 2.7.1.153]
- ptenb (133496058): phosphatidylinositol 3,4,5-trisphosphate 3-phosphatase and dual-specificity protein phosphatase PTEN isoform X1 [K01110; EC 3.1.3.16, 3.1.3.48, 3.1.3.67]
- ptena (133509937): phosphatase and tensin homolog A [K01110; EC 3.1.3.16, 3.1.3.48, 3.1.3.67]
- ctsba (133498011): cathepsin B isoform X1 [K01363; EC 3.4.22.1]
- ctsla (133499305): cathepsin L [K01365; EC 3.4.22.15]
- cts12 (133503452): cathepsin L [K01365; EC 3.4.22.15]
- ctsl.1 (133513461): cathepsin L [K01365; EC 3.4.22.15]
- ctsd (133498649): cathepsin D [K01379; EC 3.4.23.5]
- napsa (133515137): napsin-A isoform X1 [K01379; EC 3.4.23.5]
- 133494474: Bcl-2-antagonist of cell death [K02158]
- bcl2b (133510584): apoptosis regulator Bcl-2 [K02161]
- pik3r1 (133490699): phosphatidylinositol 3-kinase regulatory subunit alpha isoform X1 [K02649]
- 133499587: phosphatidylinositol 3-kinase regulatory subunit alpha-like [K02649]
- 133503372: phosphatidylinositol 3-kinase regulatory subunit alpha-like isoform X1 [K02649]
- 133511046: phosphatidylinositol 3-kinase regulatory subunit gamma-like isoform X1 [K02649]
- pik3r2 (133511061): phosphatidylinositol 3-kinase regulatory subunit beta isoform X1 [K02649]
- 133501841: GTPase HRas [K02833]
- uba52 (133503060): ubiquitin-large subunit ribosomal protein L40e [K02927]
- rps27a (133509477): ubiquitin-40S ribosomal protein S27a [K02977]
- traf6 (133498402): TNF receptor-associated factor 6 [K03175; EC 2.3.2.27]
- eif2s1b (133496342): eukaryotic translation initiation factor 2 subunit 1b [K03237]
- prkacba (133504134): protein kinase A [K04345; EC 2.7.11.11]
- prkacab (133506386): protein kinase A [K04345; EC 2.7.11.11]
- prkacbb (133510866): protein kinase A [K04345; EC 2.7.11.11]
- prkacaa (133514435): protein kinase A [K04345; EC 2.7.11.11]
- raf1a (133512699): RAF proto-oncogene serine/threonine-protein kinase [K04366; EC 2.7.11.1]
- map2k1 (133501715): mitogen-activated protein kinase kinase 1 [K04368; EC 2.7.12.2]
- map2k2a (133503693): mitogen-activated protein kinase kinase 2 [K04369; EC 2.7.12.2]
- mapk1 (133499335): mitogen-activated protein kinase 1 [K04371; EC 2.7.11.24]
- mapk3 (133514115): mitogen-activated protein kinase 3 [K04371; EC 2.7.11.24]
- ppp2cab (133492100): serine/threonine-protein phosphatase 2A catalytic subunit alpha isoform [K04382; EC 3.1.3.16]
- 133499256: serine/threonine-protein phosphatase 2A catalytic subunit beta isoform [K04382; EC 3.1.3.16]
- 133508291: serine/threonine-protein phosphatase 2A catalytic subunit alpha isoform-like isoform X1 [K04382; EC 3.1.3.16]
- map3k7 (133496900): mitogen-activated protein kinase kinase kinase 7 [K04427; EC 2.7.11.25]
- mapk10 (133490954): mitogen-activated protein kinase 8/9/10 (c-Jun N-terminal kinase) [K04440; EC 2.7.11.24]
- mapk8b (133495411): mitogen-activated protein kinase 8/9/10 (c-Jun N-terminal kinase) [K04440; EC 2.7.11.24]
- mapk9 (133508695): mitogen-activated protein kinase 8/9/10 (c-Jun N-terminal kinase) [K04440; EC 2.7.11.24]
- mapk8a (133509729): mitogen-activated protein kinase 8/9/10 (c-Jun N-terminal kinase) [K04440; EC 2.7.11.24]
- akt2 (133504619): RAC serine/threonine-protein kinase [K04456; EC 2.7.11.1]
- akt3b (133506214): RAC serine/threonine-protein kinase [K04456; EC 2.7.11.1]
- akt3a (133509482): RAC serine/threonine-protein kinase [K04456; EC 2.7.11.1]
- akt1 (133513715): RAC serine/threonine-protein kinase [K04456; EC 2.7.11.1]
- 133508725: insulin-like [K04526]
- bcl2l1 (133511226): bcl-2-like protein 1 [K04570]
- rps6kb1a (133491523): ribosomal protein S6 kinase beta [K04688; EC 2.7.11.1]
- rps6kb1b (133505082): ribosomal protein S6 kinase beta [K04688; EC 2.7.11.1]
- 133493499: CASP8 and FADD-like apoptosis regulator [K04724]
- 133493507: CASP8 and FADD-like apoptosis regulator isoform X1 [K04724]
- 133493976: CASP8 and FADD-like apoptosis regulator [K04724]
- itpr1a (133506918): inositol 1,4,5-trisphosphate receptor type 1 isoform X1 [K04958]
- itpr1b (133506977): inositol 1,4,5-trisphosphate receptor type 1 isoform X1 [K04958]
- igf1rb (133498213): insulin-like growth factor 1 receptor [K05087; EC 2.7.10.1]
- 133502174: insulin-like growth factor 1 receptor [K05087; EC 2.7.10.1]
- tbk1 (133493240): serine/threonine-protein kinase TBK1 isoform X1 [K05410; EC 2.7.11.10]
- 133506921: novel protein kinase C delta type [K06068; EC 2.7.11.13]
- prkcda (133507552): novel protein kinase C delta type [K06068; EC 2.7.11.13]
- pdpk1b (133495847): 3-phosphoinositide-dependent protein kinase 1 [K06276; EC 2.7.11.1]
- lamp1a (133498351): lysosome-associated membrane glycoprotein 1a [K06528]
- lamp2 (133508759): lysosome-associated membrane glycoprotein 2 isoform X1 [K06528]
- lamp1b (133512283): lysosome-associated membrane glycoprotein 1b [K06528]
- irs2b (133512079): insulin receptor substrate 2 [K07187]
- prkaa1 (133491254): 5'-AMP-activated protein kinase catalytic subunit alpha-1 isoform X1 [K07198; EC 2.7.11.31]
- prkaa2 (133503091): 5'-AMP-activated protein kinase catalytic subunit alpha-2 [K07198; EC 2.7.11.31]
- rptor (133506289): regulatory-associated protein of mTOR isoform X1 [K07204]
- tsc1b (133490791): tuberous sclerosis 1 [K07206]
- tsc2 (133506475): tuberin isoform X1 [K07207]
- rhebl1 (133507047): Ras homolog enriched in brain [K07208]
- rheb (133510525): Ras homolog enriched in brain [K07208]
- stk11 (133511111): serine/threonine-protein kinase 11 [K07298; EC 2.7.11.1]
- 133490985: calcium/calmodulin-dependent protein kinase kinase 2 [K07359; EC 2.7.11.17]
- kras (133501700): GTPase KRas isoform X1 [K07827]
- zgc:55558 (133514701): GTPase KRas [K07827]
- rras2 (133497680): ras-related protein R-Ras2 [K07830]
- rras (133514416): ras-related protein R-Ras [K07830]
- 133511854: Ras-related protein M-Ras [K07831]
- rab1ba (133494402): zRAB1B, member RAS oncogene family a [K07874]
- 133505890: ras-related protein Rab-1A-like [K07874]
- 133509942: ras-related protein ORAB-1-like isoform X1 [K07874]
- 133507081: ras-related protein rab7 [K07897; EC 3.6.5.2]
- 133507950: ras-related protein rab7-like [K07897; EC 3.6.5.2]
- 133503346: ras-related protein Rab-8A [K07901]
- 133511183: ras-related protein Rab-8A-like [K07901]
- 133505719: ras-related protein Rab-33B-like [K07920]
- rab33ba (133508888): RAB33B, member RAS oncogene family a isoform X1 [K07920]
- 133492210: ras-related protein Rab-39B-like isoform X1 [K07925]
- 133494615: ras-related protein Rab-39B [K07925]
- mlst8 (133495419): target of rapamycin complex subunit lst8 [K08266]
- epas1a (133495402): hypoxia-inducible factor 1 alpha [K08268]
- hif1al (133504302): hypoxia-inducible factor 1 alpha [K08268]
- hif1aa (133512929): hypoxia-inducible factor 1 alpha [K08268]
- ddit4 (133495573): DNA-damage-inducible transcript 4 [K08270]
- 133509762: DNA-damage-inducible transcript 4 [K08270]
- atg13 (133492552): autophagy-related protein 13 isoform X1 [K08331]
- pik3r4 (133501290): phosphoinositide 3-kinase regulatory subunit 4 [K08333; EC 2.7.11.1]
- becn1 (133495616): beclin-1 isoform X1 [K08334]
- atg7 (133508018): ubiquitin-like modifier-activating enzyme ATG7 [K08337]
- atg5 (133500516): autophagy protein 5 isoform X1 [K08339]
- 133494662: gamma-aminobutyric acid receptor-associated protein [K08341]
- gabarapl2 (133498663): gamma-aminobutyric acid receptor-associated protein-like 2 isoform X1 [K08341]
- zgc:92606 (133500752): gamma-aminobutyric acid receptor-associated protein-like 1 [K08341]
- atg4b (133503567): cysteine protease ATG4B [K08342; EC 3.4.22.-]
- atg4c (133503610): cysteine protease ATG4C isoform X1 [K08342; EC 3.4.22.-]
- atg4da (133506467): cysteine protease atg4da [K08342; EC 3.4.22.-]
- 133514896: cysteine protease atg4da-like isoform X1 [K08342; EC 3.4.22.-]
- atg3 (133509454): ubiquitin-like-conjugating enzyme ATG3 [K08343]
- stx7l (133496521): syntaxin-7 [K08488]
- stx17 (133500486): syntaxin-17 isoform X1 [K08491]
- snap29 (133499191): synaptosomal-associated protein 29 [K08509]
- 133499733: vesicle-associated membrane protein 8-like [K08512]
- vamp8 (133499828): vesicle-associated membrane protein 8 [K08512]
- si:ch73-234b20.5 (133515290): vesicle-associated membrane protein 8 [K08512]
- ykt6 (133498869): synaptobrevin homolog YKT6 [K08516]
- 133491537: polyubiquitin-B [K08770]
- dapk2a (133498611): death-associated protein kinase [K08803; EC 2.7.11.1]
- dapk1 (133498918): death-associated protein kinase [K08803; EC 2.7.11.1]
- si:dkey-240h12.4 (133499922): death-associated protein kinase [K08803; EC 2.7.11.1]
- dapk2b (133502372): death-associated protein kinase [K08803; EC 2.7.11.1]
- dapk3 (133511206): death-associated protein kinase [K08803; EC 2.7.11.1]
- ern2 (133506235): serine/threonine-protein kinase/endoribonuclease IRE1 [K08852; EC 2.7.11.1, 3.1.26.-]
- 133514085: serine/threonine-protein kinase/endoribonuclease IRE1 [K08852; EC 2.7.11.1, 3.1.26.-]
- eif2ak3 (133513721): eukaryotic translation initiation factor 2-alpha kinase 3 [K08860; EC 2.7.11.1]
- map1lc3b (133501635): microtubule-associated proteins 1A/1B light chain 3B [K10435]
- map1lc3c (133506092): microtubule-associated proteins 1A/1B light chain 3C [K10435]
- map1lc3a (133508100): microtubule-associated proteins 1A/1B light chain 3A [K10435]
- map1lc3cl (133508620): microtubule-associated proteins 1A/1B light chain 3C isoform X1 [K10435]
- birc6 (133509865): baculoviral IAP repeat-containing protein 6 (apollon) [K10586; EC 2.3.2.23]
- hmgb1a (133491360): high mobility group protein B1a [K10802]
- hmgb1b (133504980): high mobility group protein B1b [K10802]
- sh3glb1a (133492874): endophilin-B1a [K11248]
- 133513202: endophilin-B1-like [K11248]
- tank (133512646): TRAF family member-associated NF-kappa-B activator [K12650]
- sqstm1 (133508436): sequestosome-1 isoform X1 [K14381]
- zgc:73226 (133491217): BCL2/adenovirus E1B 19 kDa protein-interacting protein 3 [K15464]
- bnip4 (133509701): BCL2 interacting protein 4 [K15464]
- si:ch211-284e13.4 (133491645): insulin receptor substrate 1 [K16172]
- si:ch73-335l21.1 (133494546): insulin receptor substrate 1 [K16172]
- akt1s1 (133514039): uncharacterized protein akt1s1 [K16184]
- rraga (133491408): Ras-related GTP-binding protein A/B [K16185]
- 133492157: Ras-related GTP-binding protein C/D [K16186]
- rragca (133500838): Ras-related GTP-binding protein C/D [K16186]
- eif2ak4 (133512868): eukaryotic translation initiation factor 2-alpha kinase 4 [K16196; EC 2.7.11.1]
- rb1cc1 (133511464): RB1-inducible coiled-coil protein 1 [K17589]
- zfyve1 (133496424): zinc finger FYVE domain-containing protein 1 [K17603]
- si:ch211-11n16.2 (133505092): zinc finger FYVE domain-containing protein 1 isoform X1 [K17603]
- 133512922: zinc finger FYVE domain-containing protein 1-like [K17603]
- igbp1 (133509231): immunoglobulin-binding protein 1 [K17606]
- atg10 (133510473): ubiquitin-like-conjugating enzyme ATG10 isoform X1 [K17888]
- atg14 (133513044): beclin 1-associated autophagy-related key regulator [K17889]
- atg16l1 (133504570): autophagy-related protein 16-1 isoform X1 [K17890]
- atg2a (133509094): autophagy-related protein 2 homolog A [K17906]
- atg2b (133513338): autophagy-related protein 2 homolog B isoform X1 [K17906]
- atg9b (133510460): autophagy-related protein 9B isoform X1 [K17907]
- atg9a (133513593): autophagy-related protein 9A [K17907]
- 133495116: WD repeat domain phosphoinositide-interacting protein 1-like [K17908]
- wipi1 (133514320): WD repeat domain phosphoinositide-interacting protein 1 isoform X1 [K17908]
- wipi2 (133514927): WD repeat domain phosphoinositide-interacting protein 2 isoform X1 [K17908]
- ambra1b (133512300): activating molecule in BECN1-regulated autophagy protein 1B [K17985]
- nbr1a (133495390): NBR1 autophagy cargo receptor a [K17987]
- nbr1b (133514032): next to BRCA1 gene 1 protein isoform X1 [K17987]
- prkcq (133493176): novel protein kinase C theta type [K18052; EC 2.7.11.13]
- mtmr4 (133491494): myotubularin-related protein 4 isoform X1 [K18082; EC 3.1.3.48, 3.1.3.64, 3.1.3.95]
- mtmr3 (133500016): LOW QUALITY PROTEIN: myotubularin-related protein 3 [K18082; EC 3.1.3.48, 3.1.3.64, 3.1.3.95]
- mtmr14 (133507890): myotubularin-related protein 14 isoform X1 [K18086; EC 3.1.3.64, 3.1.3.95]
- rubcn (133503499): run domain Beclin-1-interacting and cysteine-rich domain-containing protein isoform X1 [K19330]
- atg101 (133491468): autophagy-related protein 101 [K19730]
- optn (133493406): optineurin isoform X1 [K19946]
- vps11 (133491929): vacuolar protein sorting-associated protein 11 homolog isoform X1 [K20179]
- vps16 (133509908): vacuolar protein sorting-associated protein 16 homolog [K20180]
- vps18 (133496779): vacuolar protein sorting-associated protein 18 homolog isoform X1 [K20181]
- vps33a (133499507): vacuolar protein sorting-associated protein 33A isoform X1 [K20182]
- vps39 (133513470): vam6/Vps39-like protein [K20183]
- vps41 (133493062): vacuolar protein sorting-associated protein 41 homolog [K20184]
- deptor (133501277): DEP domain-containing mTOR-interacting protein isoform X1 [K20402]
- si:dkeyp-97e7.9 (133506910): DEP domain-containing mTOR-interacting protein isoform X1 [K20402]
- arrb1 (133504571): beta-arrestin-1 isoform X1 [K20868]
- supt20h (133491598): transcription factor SPT20 homolog [K21245]
- nrbf2b (133495503): nuclear receptor-binding factor 2b [K21246]
- tp53inp2b (133496391): tumor protein p53-inducible nuclear protein 2 [K21247]
- vmp1 (133505084): vacuole membrane protein 1 [K21248]
- uvrag (133491967): UV radiation resistance-associated gene protein isoform X1 [K21249]
- tax1bp1a (133497856): tax1-binding protein 1 homolog A isoform X1 [K21347]
- tax1bp1b (133501502): tax1-binding protein 1 homolog B isoform X1 [K21347]
- calcoco2 (133495880): calcium-binding and coiled-coil domain-containing protein 2 isoform X1 [K21348]
- ulk1b (133490848): serine/threonine-protein kinase ULK1 [K21357; EC 2.7.11.1]
- ulk1a (133499080): serine/threonine-protein kinase ULK1a isoform X1 [K21357; EC 2.7.11.1]
- wdfy3 (133499023): WD repeat and FYVE domain-containing protein 3 [K22262]
- wdr45 (133490676): WD repeat domain phosphoinositide-interacting protein 4 isoform X1 [K22991]
- wdr45b (133495404): WD repeat domain phosphoinositide-interacting protein 3 [K22991]
- plekhm1 (133495789): pleckstrin homology domain-containing family M member 1 [K23282]
- c9orf72 (133513400): guanine nucleotide exchange factor C9orf72 homolog isoform X1 [K23609]
- wdr41 (133491171): WD repeat-containing protein 41 isoform X1 [K23610]
- smcr8b (133506605): guanine nucleotide exchange protein smcr8b [K23611]
- smcr8a (133515121): guanine nucleotide exchange protein smcr8a [K23611]
- epg5 (133499227): ectopic P granules protein 5 homolog [K23883]
